Disease: Motor Disorders
Species: Mus musculus
Database: Rat Genome Database disease ontology annotations
Description: Motor skills deficits that significantly and persistently interfere with ACTIVITIES OF DAILY LIVING appropriate to chronological age. (from DSM-V)
Identifier: DOID:9008297
Parent terms: is a disease of mental health
Child terms with annotated genes: Guillouet-Gordon syndrome (1); NEURODEVELOPMENTAL DISORDER WITH OR WITHOUT VARIABLE MOVEMENT OR BEHAVIORAL ABNORMALITIES (1); NEURODEVELOPMENTAL DISORDER WITH SEVERE MOTOR IMPAIRMENT, ABSENT LANGUAGE, CEREBRAL HYPOMYELINATION, AND BRAIN ATROPHY (1); NEURODEVELOPMENTAL DISORDER WITH MOTOR ABNORMALITIES, SEIZURES, AND FACIAL DYSMORPHISM (1)
Evidence codes: ISO sequence orthology

Genes annotated directly (3):
- Lrrk2 (leucine-rich repeat kinase 2): ISO from CTD PMID:31174552
- Prl (prolactin): ISO from CTD PMID:36100143
- Zeb2 (zinc finger E-box binding homeobox 2): ISO from CTD PMID:29326173

Further genes annotated to more specific terms (4):
- Kcnn2 (potassium intermediate/small conductance calcium-activated channel, subfamily N, member 2)
- Med16 (mediator complex subunit 16)
- Pum1 (pumilio RNA-binding family member 1)
- Taf8 (TATA-box binding protein associated factor 8)
